Organism: Natronococcus pandeyae. Proteins placed by automatic annotation (unreviewed entries).

Member: trehalose-phosphatase (EC 3.1.3.12). Genes: otsB (CV102_20755, A0A8J8TNI4)
  alpha,alpha-trehalose 6-phosphate + H2O = alpha,alpha-trehalose + phosphate [RHEA:23420]

Pathway: trehalose biosynthesis (glycan biosynthesis) in Natronococcus pandeyae.
